unsaturated, even numbered fatty acid beta-oxidation in Paragemmobacter aquarius
Subsystem of Gemmobacter-aquarius (paromita98/RECONSTRUCTION-OF-GENOME-SCALE-METABOLIC-MODEL), a genome-scale metabolic model of Paragemmobacter aquarius. It holds 29 reactions and 2 genes.

- 3-Hydroxypropanoyl-CoA <-> H2O + Acrylyl-CoA in the cytosol. 3-Hydroxypropionyl-CoA hydro-lyase (EC 4.2.1.17), encoded by NZ_CP028918_1_3273665_3275830.
- (S)-3-Hydroxybutyryl-CoA <-> (R)-3-Hydroxybutanoyl-CoA in the cytosol. (S)-3-Hydroxybutanoyl-CoA 3-epimerase (EC 5.1.2.3), encoded by NZ_CP028918_1_3273671_3275827.
- (3Z)-Dodecenoyl-CoA <-> H+ + (2E)-Dodecenoyl-CoA in the cytosol. 3-cis-Dodecenoyl-CoA delta3-cis-delta2-trans-isomerase (EC 5.3.3.8), encoded by NZ_CP028918_1_3273665_3275830.
- (S)-3-Hydroxydodecanoyl-CoA <-> H2O + (2E)-Dodecenoyl-CoA in the cytosol. (S)-3-Hydroxydodecanoyl-CoA hydro-lyase (EC 4.2.1.17), encoded by NZ_CP028918_1_3273665_3275830.
- 3-Hydroxyisovaleryl-CoA <-> H2O + H+ + Dimethylacryloyl-CoA in the cytosol. 3-Hydroxyisopentyl-CoA hydro-lyase (EC 4.2.1.17), encoded by NZ_CP028918_1_3273665_3275830.
- 2-methyl-3-hydroxy-butyryl-CoA <-> H2O + Tiglyl-CoA in the cytosol. (2S,3S)-3-Hydroxy-2-methylbutanoyl-CoA hydro-liase (EC 4.2.1.17), encoded by NZ_CP028918_1_3273665_3275830.
- H2O + H+ + Tiglyl-CoA <-> 3-Hydroxy-2-methyl-butyryl-CoA in the cytosol. Enoyl-CoA-hydratase-1 (EC 4.2.1.17), encoded by NZ_CP028918_1_3273665_3275830.
- H2O + Methacrylyl-CoA <-> (S)-3-Hydroxyisobutyryl-CoA in the cytosol. (S)-3-Hydroxyisobutyryl-CoA hydro-lyase (EC 4.2.1.17), encoded by NZ_CP028918_1_3273665_3275830.
- (S)-3-Hydroxyhexadecanoyl-CoA <-> H2O + (2E)-Hexadecenoyl-CoA in the cytosol. (S)-3-Hydroxyhexadecanoyl-CoA hydro-lyase (EC 4.2.1.17), encoded by NZ_CP028918_1_3273665_3275830.
- (S)-3-Hydroxytetradecanoyl-CoA <-> H2O + (2E)-Tetradecenoyl-CoA in the cytosol. (S)-3-Hydroxytetradecanoyl-CoA hydro-lyase (EC 4.2.1.17), encoded by NZ_CP028918_1_3273665_3275830.
- (S)-Hydroxydecanoyl-CoA <-> H2O + (2E)-Decenoyl-CoA in the cytosol. (S)-Hydroxydecanoyl-CoA hydro-lyase (EC 4.2.1.17), encoded by NZ_CP028918_1_3273665_3275830.
- (S)-Hydroxyoctanoyl-CoA <-> H2O + (2E)-Octenoyl-CoA in the cytosol. (S)-Hydroxyoctanoyl-CoA hydro-lyase (EC 4.2.1.17), encoded by NZ_CP028918_1_3273665_3275830.
- (S)-Hydroxyhexanoyl-CoA <-> H2O + (2E)-Hexenoyl-CoA in the cytosol. (S)-Hydroxyhexanoyl-CoA hydro-lyase (EC 4.2.1.17), encoded by NZ_CP028918_1_3273665_3275830.
- cis,cis-3,6-Dodecadienoyl-CoA <-> trans,cis-Lauro-2,6-dienoyl-CoA in the cytosol. cis,cis-3,6-Dodecadienoyl-CoA delta3-cis-delta2-trans-isomerase (EC 5.3.3.8), encoded by NZ_CP028918_1_3273665_3275830.
- H2O + cis-2-Methyl-5-isopropylhexa-2,5-dienoyl-CoA <-> 3-Hydroxy-2,6-dimethyl-5-methylene-heptanoyl-CoA in the cytosol. cis-2-Methyl-5-isopropylhexa-2,5-dienoyl-CoA hydro-lyase (EC 4.2.1.17), encoded by NZ_CP028918_1_3273665_3275830.
- H2O + trans-2-Methyl-5-isopropylhexa-2,5-dienoyl-CoA <-> 3-Hydroxy-2,6-dimethyl-5-methylene-heptanoyl-CoA in the cytosol. trans-2-Methyl-5-isopropylhexa-2,5-dienoyl-CoA hydro-lyase (EC 4.2.1.17), encoded by NZ_CP028918_1_3273665_3275830.
- H2O + 5-Carboxy-2-pentenoyl-CoA <-> H+ + (3S)-3-Hydroxyadipyl-CoA in the cytosol. (3S)-3-hydroxyacyl-CoA hydro-lyase (EC 4.2.1.17), encoded by NZ_CP028918_1_3273665_3275830.
- (S)-3-Hydroxyacyl-CoA <-> H2O + trans-2-Enoyl-CoA in the cytosol. (3S)-3-Hydroxyacyl-CoA hydro-lyase (EC 4.2.1.17), encoded by NZ_CP028918_1_3273665_3275830.
- (R)-3-Hydroxyacyl-CoA <-> H2O + cis-2,3-Dehydroacyl-CoA in the cytosol. (3R)-3-Hydroxyacyl-CoA hydro-lyase (EC 4.2.1.17), encoded by NZ_CP028918_1_3273665_3275830.
- (S)-3-Hydroxycapryloyl-CoA <-> (R)-3-Hydroxycapryloyl-CoA in the cytosol. (S)-3-Hydroxycapryloyl-CoA 3-epimerase (EC 5.1.2.3), encoded by NZ_CP028918_1_3273671_3275827.
- 3-Hydroxy-OPC8-CoA <-> H2O + trans-2-Enoyl-OPC8-CoA in the cytosol. rxn07679 (EC 4.2.1.17), encoded by NZ_CP028918_1_3273665_3275830.
- 3-Hydroxy-OPC6-CoA <-> H2O + trans-2-Enoyl-OPC6-CoA in the cytosol. rxn07683 (EC 4.2.1.17), encoded by NZ_CP028918_1_3273665_3275830.
- 3-Hydroxy-OPC4-CoA <-> H2O + trans-2-Enoyl-OPC4-CoA in the cytosol. rxn07687 (EC 4.2.1.17), encoded by NZ_CP028918_1_3273665_3275830.
- H2O + (2E)-5-Methylhexa-2,4-dienoyl-CoA <-> 3-Hydroxy-5-methylhex-4-enoyl-CoA in the cytosol. 3-hydroxy-5-methylhex-4-enoyl-CoA hydro-lyase (EC 4.2.1.17), encoded by NZ_CP028918_1_3273665_3275830.
- (S)-3-Hydroxyoctadecanoyl-CoA <-> H2O + (2E)-Octadecenoyl-CoA in the cytosol. 3-hydroxyacyl-CoA dehydratase (3-hydroxyoctadecanoyl-CoA) (EC 4.2.1.17), encoded by NZ_CP028918_1_3273665_3275830.
- Hexadecenoyl-CoA -> H+ + (2E)-Hexadecenoyl-CoA in the cytosol. hexadecenoyl-coa cis-trans isomerization (EC 5.3.3.8), encoded by NZ_CP028918_1_3273665_3275830.
- Octadecenoyl-CoA -> (2E)-Octadecenoyl-CoA in the cytosol. Octadecenoyl-coa cis-trans isomerization (EC 5.3.3.8), encoded by NZ_CP028918_1_3273665_3275830.
- Tetradecenoyl-CoA -> H+ + (2E)-Tetradecenoyl-CoA in the cytosol. tetradecenoyl-coa cis-trans isomerization (EC 5.3.3.8), encoded by NZ_CP028918_1_3273665_3275830.
- H2O + H+ + Methacrylyl-CoA <-> 3-Hydroxyisobutyryl-CoA in the cytosol. Enoyl-CoA hydratase (EC 4.2.1.17), encoded by NZ_CP028918_1_3273665_3275830.